Terpenoid backbone biosynthesis in Roseburia sp. CAG:45 & sp. 2789STDY5608886 (metagenomic species pangenome msp_0057)
Subsystem of Gut microbiome atlas model msp_0057, a genome-scale metabolic model of Roseburia sp. CAG:45 & sp. 2789STDY5608886 (metagenomic species pangenome msp_0057). It holds 16 reactions.
The model file names no subsystems; reactions are grouped by the subsystem or pathway that their identifiers have in BiGG, VMH, KEGG or MetaCyc, so a group may be only a fragment of its pathway.

1. (R)-Mevalonate:NAD+ oxidoreductase (CoA-acetylating), EC 1.1.1.88
   2 NAD + CoA + Mevalonic acid <=> 2 NADH + 2 H+ + HMG-CoA  (cytosol)

2. ATP:(R)-5-phosphomevalonate phosphotransferase, EC 2.7.4.2
   ATP + 5-phosphomevalonate <=> ADP + 5-diphosphomevalonate  (cytosol)

3. ATP:(R)-5-diphosphomevalonate carboxy-lyase (dehydrating), EC 4.1.1.33
   ATP + 5-diphosphomevalonate => ADP + Phosphate + CO2 + Isopentenyldiphosphate  (cytosol)

4. Isopentenyl-diphosphate delta3-delta2-isomerase, EC 5.3.3.2
   Isopentenyldiphosphate <=> DMAPP  (cytosol)

5. Dimethylallyl-diphosphate:isopentenyl-diphosphate, EC 2.5.1.1, 2.5.1.10, 2.5.1.29
   Isopentenyldiphosphate + DMAPP => PPi + Geranyldiphosphate  (cytosol)

6. Geranyl-diphosphate:isopentenyl-diphosphate geranyltrans-transferase, EC 2.5.1.1, 2.5.1.10, 2.5.1.29
   Isopentenyldiphosphate + Geranyldiphosphate => PPi + Farnesyldiphosphate  (cytosol)

7. trans,trans-Farnesyl-diphosphate:isopentenyl-diphosphate, EC 2.5.1.29
   Isopentenyldiphosphate + Farnesyldiphosphate => PPi + Geranylgeranyl diphosphate  (cytosol)

8. decaprenyl synthase, EC 2.5.1.91
   7 Isopentenyldiphosphate + Farnesyldiphosphate => 7 PPi + all trans Decaprenyl diphosphate  (cytosol)

9. di-trans,poly-cis-Decaprenyl-diphosphate:isopentenyl-diphosphate, EC 2.5.1.31
   7 Isopentenyldiphosphate + trans,trans,cis-Geranylgeranyl diphosphate => 7 PPi + Bactoprenyl diphosphate  (cytosol)

10. CTP: 2-C-Methyl-D-erythritol 4-phosphate cytidylyltransferase, EC 2.7.7.60
   CTP + 2-C-methyl-D-erythritol4-phosphate <=> PPi + 4--cytidine5-diphospho-2-C-methyl-D-erythritol  (cytosol)

11. ATP: 4-(Cytidine 5'-diphospho)-2-C-methyl-D-erythritol, EC 2.7.1.148
   ATP + 4--cytidine5-diphospho-2-C-methyl-D-erythritol <=> ADP + 2-phospho-4--cytidine5-diphospho-2-C-methyl-D-erythritol  (cytosol)

12. 2-Phospho-4-(cytidine 5'-diphospho)-2-C-methyl-D-erythritol, EC 4.6.1.12
   CMP + 2-C-methyl-D-erythritol2-4-cyclodiphosphate => 2-phospho-4--cytidine5-diphospho-2-C-methyl-D-erythritol  (cytosol)

13. 1-Deoxy-D-xylulose-5-phosphate isomeroreductase, EC 1.1.1.267
   NADP + 2-C-methyl-D-erythritol4-phosphate <=> NADPH + H+ + 1-deoxy-D-xylulose5-phosphate  (cytosol)

14. (E)-4-hydroxy-3-methylbut-2-en-1-yl-diphosphate:oxidized ferredoxinoxidoreductase (hydrating), EC 1.17.7.1
   2-C-methyl-D-erythritol2-4-cyclodiphosphate + 2 Reducedferredoxin <=> H2O + 1-Hydroxy-2-methyl-2-butenyl 4-diphosphate + 2 Oxidizedferredoxin  (cytosol)

15. isopentenyl-diphosphate:NAD(P)+ oxidoreductase, EC 1.17.1.2
   NADPH + H+ + 1-Hydroxy-2-methyl-2-butenyl 4-diphosphate => H2O + NADP + Isopentenyldiphosphate  (cytosol)

16. 1-hydroxy-2-methyl-2-(E)-butenyl 4-diphosphate reductase (dmpp), EC 1.17.1.2
   NADH + H+ + 1-Hydroxy-2-methyl-2-butenyl 4-diphosphate => H2O + NAD + DMAPP  (cytosol)